Organism: Alkaliphilus metalliredigens QYMF, genome GCF_000016985.1 (Clostridia); 1 of 1 orthologous groups of one pathway present.

- Eda, 2-keto-3-deoxy-6-phosphogluconate aldolase (COG0800; EC 4.1.2.14): AMET_RS06220 (WP_041721438.1, 215 aa)
  2-dehydro-3-deoxy-6-phospho-D-gluconate = D-glyceraldehyde 3-phosphate + pyruvate

Pathway or system: Entner-Doudoroff pathway.
